# D-Amino acid metabolism - Pendulispora albinea
KEGG pathway palj00470
Organism: Pendulispora albinea (Prokaryotes > Bacteria > Myxococcota > Pendulispora)
Projected from a reference pathway through KEGG orthologs, so not all of it need apply to this organism.
Only part of this genome's gene assignments is listed here.
Class: Metabolism > Metabolism of other amino acids

[Reactions]
L-Alanine <=> D-Alanine (R00401, EC 5.1.1.1). Catalysed by alanine racemase: alr (LZC94_31420).
D-Glutamine => D-Glutamate. D-Glutamine + H2O <=> D-Glutamate + Ammonia (R01579, EC 3.5.1.2). Catalysed by phosphoribosylformylglycinamidine synthase subunit PurQ / glutaminase: purQ (LZC94_04740).
D-Glutamate => UDP-N-acetylmuramoyl-L-alanyl-D-glutamate. ATP + UDP-N-acetylmuramoyl-L-alanine + D-Glutamate <=> ADP + Orthophosphate + UDP-N-acetylmuramoyl-L-alanyl-D-glutamate (R02783, EC 6.3.2.9). Catalysed by UDP-N-acetylmuramoylalanine--D-glutamate ligase: murD (LZC94_05790).
L-Glutamate <=> D-Glutamate (R00260, EC 5.1.1.3). Catalysed by glutamate racemase: murI (LZC94_26875).
LL-2,6-Diaminoheptanedioate <=> meso-2,6-Diaminoheptanedioate (R02735, EC 5.1.1.7). Catalysed by diaminopimelate epimerase: dapF (LZC94_43355).
meso-2,6-Diaminoheptanedioate => L-Lysine. meso-2,6-Diaminoheptanedioate <=> L-Lysine + CO2 (R00451, EC 4.1.1.20). Catalysed by diaminopimelate decarboxylase: lysA (LZC94_34690).
